A KEGG organism pathway
Organism: Thermanaerosceptrum fracticalcis (Prokaryotes > Bacteria > Clostridia > Thermanaerosceptrum)
Derived from the reference map by orthology, which does not show that the pathway is active here.

[Genes]
BR63_17960: DNA ligase [K01971; EC 6.5.1.1]
BR63_17965: DNA polymerase domain-containing protein [K01971; EC 6.5.1.1]

This pathway is Non-homologous end-joining - Thermanaerosceptrum fracticalcis.
KEGG pathway tfr03450
Class: Genetic Information Processing > Replication and repair
